Pyrroloquinoline quinone biosynthesis in Methylobrevis pamukkalensis

Class: Cofactor biosynthesis. Proteins placed by automatic annotation (unreviewed entries).

Member: pyrroloquinoline-quinone synthase (EC 1.3.3.11). Genes: pqqC (A6302_02434, A0A1E3H1Q7)
  6-(2-amino-2-carboxyethyl)-7,8-dioxo-1,2,3,4,7,8-hexahydroquinoline-2,4-dicarboxylate + 3 O2 = pyrroloquinoline quinone + 2 H2O2 + 2 H2O + H(+) [RHEA:10692]
Member: PqqA peptide cyclase (EC 1.21.98.4). Genes: pqqE (A6302_02432, A0A1E3H1P3)
  [PQQ precursor protein] + S-adenosyl-L-methionine = E-Y cross-linked-[PQQ precursor protein] + 5'-deoxyadenosine + L-methionine + H(+) [RHEA:56836]
Other members. Genes: pqqD (A6302_02433, A0A1E3H1L2), pqqB (A6302_02435, A0A1E3H257), pqqA (A6302_02436, A0A1E3H345)
